Organism: Sus scrofa
Source: Rat Genome Database Pathway Ontology annotations
Evidence codes: ISO sequence orthology

Genes annotated directly: ISO from SMPDB (9):
ADCY2 CREB1 ESR1 GNAS GNB1 GNG12 HRH2 PPP1CA PRKACB

Pathway: histamine signaling pathway, immunological
Histamine signaling is important for the central and to some extent the peripheral nervous systems and is also involved in the immune responses. Histamine signaling engages four G-protein coupled receptors (GPCR). In the immune system/inflammatory it involves receptors H2 and H4. H2 couples to Galphas.
Identifier: PW:0002119
Parent terms: is a signaling pathway pertinent to immunity; is a histamine signaling pathway
